AGORA2 Pseudomonas fluorescens UK4: Pyruvate metabolism
Organism: Pseudomonas fluorescens UK4
18 reactions and 35 genes.
Reactions are grouped by the subsystem they have in other AGORA2 strains.

1. aldehyde dehydrogenase (aminoacetaldehyde, nad[c]) (AACGLYDH), EC 1.2.1.3
   Aminoacetaldehyde + H2O + NAD+ ⇌ Glycine + 2 H+ + NADH  (cytoplasm)
   Genes: Pseudomonas_fluorescens_UK4__.RAST.CDS.3203 or Pseudomonas_fluorescens_UK4__.RAST.CDS.2769 or Pseudomonas_fluorescens_UK4__.RAST.CDS.4 or Pseudomonas_fluorescens_UK4__.RAST.CDS.1430 or Pseudomonas_fluorescens_UK4__.RAST.CDS.3382 or Pseudomonas_fluorescens_UK4__.RAST.CDS.1416 or Pseudomonas_fluorescens_UK4__.RAST.CDS.1027 or Pseudomonas_fluorescens_UK4__.RAST.CDS.5287 or Pseudomonas_fluorescens_UK4__.RAST.CDS.2740

2. Acetyl-CoA:carbon-dioxide ligase (ADP-forming) (ACCOACL), EC 6.4.1.2
   Acetyl-CoA + Carboxybiotin-carboxyl-carrier protein → Holocarboxylase (biotin covalent bound to Lys residue of apoC) + Malonyl-CoA  (cytoplasm)
   Genes: Pseudomonas_fluorescens_UK4__.RAST.CDS.4830 and Pseudomonas_fluorescens_UK4__.RAST.CDS.1507

3. acetate kinase (ACKr), EC 2.7.2.1
   Acetate + ATP ⇌ Acetyl phosphate + ADP  (cytoplasm)

4. phosphotransacetylase (PTAr), EC 2.3.1.8
   Acetyl-CoA + phosphate ⇌ Acetyl phosphate + CoA  (cytoplasm)
   Genes: Pseudomonas_fluorescens_UK4__.RAST.CDS.4575

5. 2-Oxogluterate synthase (AKGS), EC 1.2.4.2, 1.8.1.4, 2.3.1.61
   CO2 + NADH + Succinyl-CoA → 2-Oxoglutarate + CoA + NAD+  (cytoplasm)
   Genes: Pseudomonas_fluorescens_UK4__.RAST.CDS.5240 or Pseudomonas_fluorescens_UK4__.RAST.CDS.5242 or Pseudomonas_fluorescens_UK4__.RAST.CDS.5241

6. alcohol dehydrogenase (glycerol) (ALCD19), EC 1.1.1.1
   D-Glyceraldehyde + H+ + NADH ⇌ Glycerol + NAD+  (cytoplasm)
   Genes: Pseudomonas_fluorescens_UK4__.RAST.CDS.326 or Pseudomonas_fluorescens_UK4__.RAST.CDS.2762 or Pseudomonas_fluorescens_UK4__.RAST.CDS.1809 or Pseudomonas_fluorescens_UK4__.RAST.CDS.4656 or Pseudomonas_fluorescens_UK4__.RAST.CDS.4516 or Pseudomonas_fluorescens_UK4__.RAST.CDS.128 or Pseudomonas_fluorescens_UK4__.RAST.CDS.2932 or Pseudomonas_fluorescens_UK4__.RAST.CDS.4946 or Pseudomonas_fluorescens_UK4__.RAST.CDS.1429

7. alcohol dehydrogenase (butanol) (ALCD4), EC 1.1.1.-
   butanol + NAD+ ⇌ Butanal + H+ + NADH  (cytoplasm)
   Genes: unknown gene and Pseudomonas_fluorescens_UK4__.RAST.CDS.2765

8. Lactaldehyde Dehydrogenase (LCADi), EC 1.2.1.22
   H2O + (S)-lactaldehyde + NAD+ → 2 H+ + L-lactate + NADH  (cytoplasm)
   Genes: Pseudomonas_fluorescens_UK4__.RAST.CDS.4158 or Pseudomonas_fluorescens_UK4__.RAST.CDS.117 or Pseudomonas_fluorescens_UK4__.RAST.CDS.915

9. L-Lactate dehydrogenase, irreversible (L_LACD)
   2 Ferricytochrome c + L-lactate → 2 Ferrocytochrome C + 2 H+ + Pyruvate  (cytoplasm)
   Genes: Pseudomonas_fluorescens_UK4__.RAST.CDS.2108

10. D-Lactate Dehydrogenase (LDH_D), EC 1.1.1.28
   D-lactate + NAD+ ⇌ H+ + NADH + Pyruvate  (cytoplasm)
   Genes: Pseudomonas_fluorescens_UK4__.RAST.CDS.1850

11. L-Lactate dehydrogenase (ubiquinone) (L_LACD2), EC 1.1.2.3
   L-lactate + Ubiquinone-8 → Pyruvate + Ubiquinol-8  (cytoplasm)
   Genes: Pseudomonas_fluorescens_UK4__.RAST.CDS.2108

12. L-Lactate dehydrogenase (menaquinone) (L_LACD3), EC 1.1.2.3
   L-lactate + Menaquinone 8 → Menaquinol 8 + Pyruvate  (cytoplasm)
   Genes: Pseudomonas_fluorescens_UK4__.RAST.CDS.2108

13. Malic Enzyme (NADP) (ME2), EC 1.1.1.40
   L-malate + NADP+ → CO2 + NADPH + Pyruvate  (cytoplasm)
   Genes: Pseudomonas_fluorescens_UK4__.RAST.CDS.4027

14. phosphoenolpyruvate carboxylase, reversible (PPCr), EC 4.1.1.31
   H+ + Oxaloacetate + phosphate ⇌ CO2 + H2O + Phosphoenolpyruvate  (cytoplasm)
   Genes: Pseudomonas_fluorescens_UK4__.RAST.CDS.4783

15. D-Lactate dehydrogenase irreversible (D_LACD), EC 1.1.2.4, 1.1.2.5
   2 Ferricytochrome c + D-lactate → 2 Ferrocytochrome C + 2 H+ + Pyruvate  (cytoplasm)
   Genes: Pseudomonas_fluorescens_UK4__.RAST.CDS.1850

16. Hydroxyacylglutathione Hydrolase (GLYOX), EC 3.1.2.6
   H2O + (R)-S-lactoylglutathionate(1-) → Reduced glutathione + H+ + D-lactate  (cytoplasm)
   Genes: Pseudomonas_fluorescens_UK4__.RAST.CDS.882

17. Lactoylglutathione Lyase (LGTHL), EC 4.4.1.5
   Reduced glutathione + methylglyoxal → (R)-S-lactoylglutathionate(1-)  (cytoplasm)
   Genes: Pseudomonas_fluorescens_UK4__.RAST.CDS.5017 or Pseudomonas_fluorescens_UK4__.RAST.CDS.467

18. D-lactate dehydrogenase (LDH_D2), EC 1.1.2.4
   D-lactate + Ubiquinone-8 → Pyruvate + Ubiquinol-8  (cytoplasm)
   Genes: Pseudomonas_fluorescens_UK4__.RAST.CDS.1850

Genes: Pseudomonas_fluorescens_UK4__.RAST.CDS.3203, Pseudomonas_fluorescens_UK4__.RAST.CDS.2769, Pseudomonas_fluorescens_UK4__.RAST.CDS.4, Pseudomonas_fluorescens_UK4__.RAST.CDS.1430, Pseudomonas_fluorescens_UK4__.RAST.CDS.3382, Pseudomonas_fluorescens_UK4__.RAST.CDS.1416, Pseudomonas_fluorescens_UK4__.RAST.CDS.1027, Pseudomonas_fluorescens_UK4__.RAST.CDS.5287, Pseudomonas_fluorescens_UK4__.RAST.CDS.2740, Pseudomonas_fluorescens_UK4__.RAST.CDS.4830, Pseudomonas_fluorescens_UK4__.RAST.CDS.1507, Pseudomonas_fluorescens_UK4__.RAST.CDS.5240, Pseudomonas_fluorescens_UK4__.RAST.CDS.5242, Pseudomonas_fluorescens_UK4__.RAST.CDS.5241, Pseudomonas_fluorescens_UK4__.RAST.CDS.326, Pseudomonas_fluorescens_UK4__.RAST.CDS.2762, Pseudomonas_fluorescens_UK4__.RAST.CDS.1809, Pseudomonas_fluorescens_UK4__.RAST.CDS.4656, Pseudomonas_fluorescens_UK4__.RAST.CDS.4516, Pseudomonas_fluorescens_UK4__.RAST.CDS.128, Pseudomonas_fluorescens_UK4__.RAST.CDS.2932, Pseudomonas_fluorescens_UK4__.RAST.CDS.4946, Pseudomonas_fluorescens_UK4__.RAST.CDS.1429, Pseudomonas_fluorescens_UK4__.RAST.CDS.2765, Pseudomonas_fluorescens_UK4__.RAST.CDS.1850, Pseudomonas_fluorescens_UK4__.RAST.CDS.882, Pseudomonas_fluorescens_UK4__.RAST.CDS.4158, Pseudomonas_fluorescens_UK4__.RAST.CDS.117, Pseudomonas_fluorescens_UK4__.RAST.CDS.915, Pseudomonas_fluorescens_UK4__.RAST.CDS.5017, Pseudomonas_fluorescens_UK4__.RAST.CDS.467, Pseudomonas_fluorescens_UK4__.RAST.CDS.2108, Pseudomonas_fluorescens_UK4__.RAST.CDS.4027, Pseudomonas_fluorescens_UK4__.RAST.CDS.4783, Pseudomonas_fluorescens_UK4__.RAST.CDS.4575